Pyrimidine catabolism in Bacteroides clarus ERR2221196
Subsystem of AGORA2 Bacteroides clarus ERR2221196, a genome-scale metabolic model of Bacteroides clarus ERR2221196, version 2.01. It holds 9 reactions and 7 genes.

reaction | equation | compartment | EC | gene rule | PMID
DCMPDA: DCMP Deaminase | dCMP + H2O + H+ ⇌ dUMP + Ammonium | cytosol | 3.5.4.12 | Bacteroides_clarus_ERR2221196.RAST.CDS.2907 | -
NTD1: 5-Nucleotidase (dUMP) | dUMP + H2O → Deoxyuridine + phosphate | cytosol | 3.1.3.5, 3.1.3.89 | Bacteroides_clarus_ERR2221196.RAST.CDS.3342 or Bacteroides_clarus_ERR2221196.RAST.CDS.3342 or (Bacteroides_clarus_ERR2221196.RAST.CDS.2115 or Bacteroides_clarus_ERR2221196.RAST.CDS.318 or Bacteroides_clarus_ERR2221196.RAST.CDS.319) | -
DUTPDP: DUTP Diphosphatase | dUTP + H2O → dUMP + H+ + Diphosphate | cytosol | 3.6.1.-, 3.6.1.23, 3.6.1.9 | Bacteroides_clarus_ERR2221196.RAST.CDS.591 | -
NTD2: 5-Nucleotidase (UMP) | H2O + UMP → phosphate + Uridine | cytosol | 3.1.3.5 | (Bacteroides_clarus_ERR2221196.RAST.CDS.2115 or Bacteroides_clarus_ERR2221196.RAST.CDS.319 or Bacteroides_clarus_ERR2221196.RAST.CDS.318) or Bacteroides_clarus_ERR2221196.RAST.CDS.3342 | -
NTD3: 5-Nucleotidase (dCMP) | dCMP + H2O → Deoxycytidine + phosphate | cytosol | 3.1.3.5, 3.1.3.89 | (Bacteroides_clarus_ERR2221196.RAST.CDS.2115 or Bacteroides_clarus_ERR2221196.RAST.CDS.318 or Bacteroides_clarus_ERR2221196.RAST.CDS.319) or Bacteroides_clarus_ERR2221196.RAST.CDS.3342 | -
DCYTD: Deoxycytidine Deaminase | Deoxycytidine + H2O + H+ → Deoxyuridine + Ammonium | cytosol | 3.5.4.5 | Bacteroides_clarus_ERR2221196.RAST.CDS.1118 | -
NTD4: 5-Nucleotidase (CMP) | CMP + H2O → Cytidine + phosphate | cytosol | 3.1.3.5, 3.1.3.91 | (Bacteroides_clarus_ERR2221196.RAST.CDS.2115 or Bacteroides_clarus_ERR2221196.RAST.CDS.319 or Bacteroides_clarus_ERR2221196.RAST.CDS.318) or Bacteroides_clarus_ERR2221196.RAST.CDS.3342 | -
CYTD: Cytidine Deaminase | Cytidine + H2O + H+ → Ammonium + Uridine | cytosol | 3.5.4.5 | Bacteroides_clarus_ERR2221196.RAST.CDS.1118 | -
NTD5: 5-Nucleotidase (dTMP) | dTMP + H2O → phosphate + Thymidine | cytosol | 3.1.3.35, 3.1.3.5, 3.1.3.89 | Bacteroides_clarus_ERR2221196.RAST.CDS.3342 or (Bacteroides_clarus_ERR2221196.RAST.CDS.318 or Bacteroides_clarus_ERR2221196.RAST.CDS.319 or Bacteroides_clarus_ERR2221196.RAST.CDS.2115) | -

Genes: Bacteroides_clarus_ERR2221196.RAST.CDS.1118, Bacteroides_clarus_ERR2221196.RAST.CDS.2907, Bacteroides_clarus_ERR2221196.RAST.CDS.591, Bacteroides_clarus_ERR2221196.RAST.CDS.3342, Bacteroides_clarus_ERR2221196.RAST.CDS.2115, Bacteroides_clarus_ERR2221196.RAST.CDS.318, Bacteroides_clarus_ERR2221196.RAST.CDS.319